Organism: Mus musculus (translated from human by orthology)
Evidence: text mining, prediction, high-throughput screens or automatic expansion of pathway diagrams; not curated as such by hand

Text-mined or predicted regulation:
- Transcription factors without a cited paper, each regulates transcription of [this gene product]: E2f1, E2f4, Egr1, Esr1, Ets1, Mitf, Tfap2c [PAZAR, DoRothEA confidence D]; Six5, Spi1 [ENCODE-proximal]; Thap11 [ARACNe-GTEx, ReMap, DoRothEA confidence C]

Target: Tmem109
Identifier: Q3UBX0
Protein name: Voltage-gated monoatomic cation channel TMEM109